One subsystem of EMBL GEMs Chryseobacterium angstadtii KM, a genome-scale metabolic model of Chryseobacterium angstadtii KM: 12 reactions and 14 genes.
The model file names no subsystems; reactions are grouped by the subsystem or pathway that their identifiers have in BiGG, VMH, KEGG or MetaCyc, so a group may be only a fragment of its pathway.

1. Oxoglutarate dehydrogenase (dihydrolipoamide S-succinyltransferase), EC 2.3.1.61
   CoA + S Succinyldihydrolipoamide -> Succinyl-CoA + Dihydrolipoamide  (cytosol)
   Genes: WP_048506886.1

2. Succinyl-CoA synthetase (ADP-forming), EC 6.2.1.5
   ATP + CoA + Succinate <-> ADP + Phosphate + Succinyl-CoA  (cytosol)
   Genes: WP_048505833.1 and WP_048506111.1

3. Fumarase, EC 4.2.1.2
   Fumarate + H2O <-> L-Malate  (cytosol)
   Genes: WP_048505383.1 or WP_048505607.1

4. Malate dehydrogenase, EC 1.1.1.37
   L-Malate + NAD+ <-> H+ + NADH + Oxaloacetate  (cytosol)
   Genes: WP_034745431.1 or WP_048507925.1

5. Citrate synthase, EC 2.3.3.3
   Acetyl-CoA + H2O + Oxaloacetate -> Citrate + CoA + H+  (cytosol)
   Genes: WP_048504744.1

6. Aconitase, EC 4.2.1.3
   Citrate <-> Isocitrate  (cytosol)
   Genes: WP_048505452.1 or WP_048505453.1

7. Aconitase (half-reaction B, Isocitrate hydro-lyase), EC 4.2.1.3
   Cis-Aconitate + H2O <-> Isocitrate  (cytosol)
   Genes: WP_048505453.1

8. Isocitrate dehydrogenase (NADP), EC 1.1.1.42
   Isocitrate + NADP+ <-> 2-Oxoglutarate + CO2 + NADPH  (cytosol)
   Genes: WP_048506661.1

9. 2 oxoglutarate decarboxylase, EC 4.1.1.71
   2-Oxoglutarate + H+ -> CO2 + Succinic semialdehyde  (cytosol)
   Genes: WP_048505330.1 or WP_048506885.1

10. Aconitase (half-reaction A, Citrate hydro-lyase), EC 4.2.1.3
   Citrate <-> Cis-Aconitate + H2O  (cytosol)
   Genes: WP_048505453.1

11. Malate dehydrogenase (ubiquinone 8 as acceptor)
   L-Malate + Ubiquinone-8 -> Oxaloacetate + Ubiquinol-8  (cytosol)
   Genes: WP_048508694.1

12. Malate dehydrogenase (menaquinone 8 as acceptor)
   L-Malate + Menaquinone 8 -> Menaquinol 8 + Oxaloacetate  (cytosol)
   Genes: WP_048508694.1

Genes: WP_048505452.1, WP_048505453.1, WP_048506886.1, WP_048504744.1, WP_048505383.1, WP_048505607.1, WP_048506661.1, WP_034745431.1, WP_048507925.1, WP_048508694.1, WP_048505330.1, WP_048506885.1, WP_048505833.1, WP_048506111.1

Subsystem: Citric Acid Cycle